MapMan bin: RNA processing > RNA surveillance > mRNA deadenylation-dependent decay > mRNA deadenylation > CCR4-NOT complex > component NOT2
Species: Elaeis guineensis
Database: MapMan bin assignment (PLAZA 5.0)
Identifier: 16.4.2.1.2.4
Parent bin: RNA processing > RNA surveillance > mRNA deadenylation-dependent decay > mRNA deadenylation > CCR4-NOT complex

Genes assigned to this bin (3):
- p5.00_sc00007_p0156
- p5.00_sc00033_p0158
- p5.00_sc00003_p0381
